Lipopolysaccharide biosynthesis in Alistipes [Bacteroidales] bacterium 55 9 (metagenomic species pangenome msp_0636)
Subsystem of Gut microbiome atlas model msp_0636, a genome-scale metabolic model of Alistipes [Bacteroidales] bacterium 55 9 (metagenomic species pangenome msp_0636). It holds 13 reactions.
The model file names no subsystems; reactions are grouped by the subsystem or pathway that their identifiers have in BiGG, VMH, KEGG or MetaCyc, so a group may be only a fragment of its pathway.

reaction | equation | compartment | EC | gene rule | PMID
rxn02331: 2-Dehydro-3-deoxy-D-octonate-8-phosphate | H2O + Phosphoenolpyruvate + D-Arabinose5-phosphate -> Phosphate + H+ + 3-Deoxy-D-manno-octulosonate8-phosphate | cytosol | 2.5.1.55, 4.1.2.16 | - | -
rxn02404: 3-Deoxy-D-manno-octulosonate-8-phosphate 8-phosphohydrolase | H2O + 3-Deoxy-D-manno-octulosonate8-phosphate -> Phosphate + H+ + KDO | cytosol | 3.1.3.45 | - | -
rxn02405: CTP:3-deoxy-D-manno-octulosonate cytidylyltransferase | CTP + KDO -> PPi + CMP-KDO | cytosol | 2.7.7.38 | - | -
rxn03182: 3-deoxy-D-manno-octulosonic acid transferase | CMP-KDO + Lipid IV(A) <-> CMP + KDO-lipid IV(A) | cytosol | 2.-.-.- | - | -
rxn03439: 3-deoxy-D-manno-octulosonic acid transferase | CMP-KDO + KDO-lipid IV(A) <-> CMP + kdo2-lipid iva | cytosol | 2.-.-.- | - | -
rxn06865: Endotoxin Synthesis (lauroyl transferase) | kdo2-lipid iva + Dodecanoyl-ACP -> Lauroyl-KDO2-lipid IV(A) + ACP | cytosol | 2.3.1.- | - | -
rxn03919: D-glycero-D-manno-heptose 1,7-bisphosphate phosphatase | H2O + D-Glycero-D-manno-heptose1-7-bisphosphate -> Phosphate + H+ + D-Glycero-D-manno-heptose1-phosphate | cytosol | 3.1.-.- | - | -
rxn06729: (R)-3-Hydroxytetradecanoly-[acyl-carrier-protein]:UDP-N-acetyl- | UDP-N-acetylglucosamine + HMA -> UDP-3-O-(beta-hydroxymyristoyl)-N-acetylglucosamine + ACP | cytosol | 2.3.1.129 | - | -
rxn03146: UDP-3-O-acetylglucosamine deacetylase | H2O + UDP-3-O-(beta-hydroxymyristoyl)-N-acetylglucosamine -> Acetate + UDP-3-O-(beta-hydroxymyristoyl)-D-glucosamine | cytosol | 3.5.1.- | - | -
rxn06723: UDP-3-O-(3-hydroxymyristoyl)glucosamine acyltransferase | UDP-3-O-(beta-hydroxymyristoyl)-D-glucosamine + HMA -> H+ + UDP-2,3-bis(3-hydroxytetradecanoyl)glucosamine + ACP | cytosol | 2.3.1.- | - | -
rxn03130: UDP-2,3-bis(3-hydroxytetradecanoyl)glucosamine diphosphatase | H2O + UDP-2,3-bis(3-hydroxytetradecanoyl)glucosamine -> UMP + Lipid X | cytosol | 3.6.1.- | - | -
rxn03159: UDP-2,3-bis(3-hydroxytetradecanoyl)-beta-D-glucosamine:2,3-bis-(3- | UDP-2,3-bis(3-hydroxytetradecanoyl)glucosamine + Lipid X <-> UDP + Lipid A disaccharide | cytosol | 2.4.1.182 | - | -
rxn03181: ATP:2,3,2',3'-tetrakis(3-hydroxytetradecanoyl)-D-glucosaminyl-beta- | ATP + Lipid A disaccharide -> ADP + Lipid IV(A) | cytosol | 2.7.1.130 | - | -